Biotin biosynthesis in Nocardia bhagyanarayanae

Class: Cofactor biosynthesis. Proteins placed by automatic annotation (unreviewed entries).

Sub-pathway: 7,8-diaminononanoate from 8-amino-7-oxononanoate (SAM route)
Step 1 of 1: adenosylmethionine--8-amino-7-oxononanoate transaminase (EC 2.6.1.62). Genes: bioA (FB390_6229, A0A543EWV4)
  (8S)-8-amino-7-oxononanoate + S-adenosyl-L-methionine = S-adenosyl-4-methylsulfanyl-2-oxobutanoate + (7R,8S)-7,8-diammoniononanoate [RHEA:16861]

Sub-pathway: biotin from 7,8-diaminononanoate
Step 1 of 2: dethiobiotin synthase (EC 6.3.3.3). Genes: bioD (FB390_6231, A0A543EWW1)
  (7R,8S)-7,8-diammoniononanoate + CO2 + ATP = (4R,5S)-dethiobiotin + ADP + phosphate + 3 H(+) [RHEA:15805]
Step 2 of 2: biotin synthase (EC 2.8.1.6). Genes: bioB (FB390_6245, A0A543EWV2)
  (4R,5S)-dethiobiotin + (sulfur carrier)-SH + 2 reduced [2Fe-2S]-[ferredoxin] + 2 S-adenosyl-L-methionine = (sulfur carrier)-H + biotin + 2 5'-deoxyadenosine + 2 L-methionine + 2 oxidized [2Fe-2S]-[ferredoxin] [RHEA:22060]
